Organism: Arenimonas oryziterrae DSM 21050 = YC6267. Proteins placed by automatic annotation (unreviewed entries).

Sub-pathway: L-ornithine and urea from L-arginine
Step 1 of 1: arginase (EC 3.5.3.1). Genes: N789_13465 (A0A091AVE5)
  L-arginine + H2O = urea + L-ornithine [RHEA:20569]

Pathway: urea cycle (nitrogen metabolism) in Arenimonas oryziterrae DSM 21050 = YC6267.
